Multi-process regulation > circadian clock system > morning element regulation > activation factor (TCP20)
Chenopodium quinoa, MapMan bin assignment (MapMan store resource 546)

Identifier: 27.1.5.2
Parent bin: Multi-process regulation > circadian clock system > morning element regulation

Genes assigned to this bin (1):
- aur62003417-ra
